L-kynurenine degradation in Operophtera brumata

Class: Amino-acid degradation. Proteins placed by automatic annotation (unreviewed entries).

Sub-pathway: L-alanine and anthranilate from L-kynurenine
Step 1 of 1: kynureninase (EC 3.7.1.3). Genes: OBRU01_02348 (A0A0L7LSI9)
  L-kynurenine + H2O = anthranilate + L-alanine + H(+) [RHEA:16813]
  3-hydroxy-L-kynurenine + H2O = 3-hydroxyanthranilate + L-alanine + H(+) [RHEA:25143]
